Pathway: Fatty acid degradation - Vagococcus carniphilus
KEGG pathway vcp00071
Organism: Vagococcus carniphilus (Prokaryotes > Bacteria > Bacilli > Vagococcus)
Genes are placed on KEGG's reference pathway by orthology. The organism may not use every step.
Class: Metabolism > Lipid metabolism

[Reactions]
- (S)-3-Hydroxyhexadecanoyl-CoA <=> 3-Oxopalmitoyl-CoA. (S)-3-Hydroxyhexadecanoyl-CoA + NAD+ <=> 3-Oxopalmitoyl-CoA + NADH + H+ (R04737, EC 1.1.1.35). Catalysed by 3-hydroxyacyl-CoA dehydrogenase: H9L18_12175.
- 3-Oxopalmitoyl-CoA <=> Tetradecanoyl-CoA + Acetyl-CoA. Tetradecanoyl-CoA + Acetyl-CoA <=> CoA + 3-Oxopalmitoyl-CoA (R03991, EC 2.3.1.16). Catalysed by acetyl-CoA acyltransferase: H9L18_12170.
- (S)-3-Hydroxytetradecanoyl-CoA <=> 3-Oxotetradecanoyl-CoA. (S)-3-Hydroxytetradecanoyl-CoA + NAD+ <=> 3-Oxotetradecanoyl-CoA + NADH (R04739, EC 1.1.1.35). Catalysed by 3-hydroxyacyl-CoA dehydrogenase: H9L18_12175.
- 3-Oxotetradecanoyl-CoA <=> Lauroyl-CoA + Acetyl-CoA. Lauroyl-CoA + Acetyl-CoA <=> CoA + 3-Oxotetradecanoyl-CoA (R03858, EC 2.3.1.16). Catalysed by acetyl-CoA acyltransferase: H9L18_12170.
- (S)-3-Hydroxydodecanoyl-CoA <=> 3-Oxododecanoyl-CoA. (S)-3-Hydroxydodecanoyl-CoA + NAD+ <=> 3-Oxododecanoyl-CoA + NADH + H+ (R04741, EC 1.1.1.35). Catalysed by 3-hydroxyacyl-CoA dehydrogenase: H9L18_12175.
- 3-Oxododecanoyl-CoA <=> Decanoyl-CoA + Acetyl-CoA. Decanoyl-CoA + Acetyl-CoA <=> CoA + 3-Oxododecanoyl-CoA (R04742, EC 2.3.1.16). Catalysed by acetyl-CoA acyltransferase: H9L18_12170.
- (S)-Hydroxydecanoyl-CoA <=> 3-Oxodecanoyl-CoA. (S)-Hydroxydecanoyl-CoA + NAD+ <=> 3-Oxodecanoyl-CoA + NADH + H+ (R04743, EC 1.1.1.35). Catalysed by 3-hydroxyacyl-CoA dehydrogenase: H9L18_12175.
- 3-Oxodecanoyl-CoA <=> Octanoyl-CoA + Acetyl-CoA. Octanoyl-CoA + Acetyl-CoA <=> CoA + 3-Oxodecanoyl-CoA (R03778, EC 2.3.1.16). Catalysed by acetyl-CoA acyltransferase: H9L18_12170.
- (S)-3-Hydroxyoctanoyl-CoA <=> 3-Oxooctanoyl-CoA. (S)-3-Hydroxyoctanoyl-CoA + NAD+ <=> 3-Oxooctanoyl-CoA + NADH + H+ (R04745, EC 1.1.1.35). Catalysed by 3-hydroxyacyl-CoA dehydrogenase: H9L18_12175.
- 3-Oxooctanoyl-CoA <=> Hexanoyl-CoA + Acetyl-CoA. Hexanoyl-CoA + Acetyl-CoA <=> CoA + 3-Oxooctanoyl-CoA (R04747, EC 2.3.1.16). Catalysed by acetyl-CoA acyltransferase: H9L18_12170.
- (S)-Hydroxyhexanoyl-CoA <=> 3-Oxohexanoyl-CoA. (S)-Hydroxyhexanoyl-CoA + NAD+ <=> 3-Oxohexanoyl-CoA + NADH + H+ (R04748, EC 1.1.1.35). Catalysed by 3-hydroxyacyl-CoA dehydrogenase: H9L18_12175.
- 3-Oxohexanoyl-CoA <=> Butanoyl-CoA + Acetyl-CoA. Acetyl-CoA + Butanoyl-CoA <=> CoA + 3-Oxohexanoyl-CoA (R01177, EC 2.3.1.16, 2.3.1.9). Catalysed by acetyl-CoA C-acetyltransferase: H9L18_06285, H9L18_10310; acetyl-CoA acyltransferase: H9L18_12170.
- (S)-3-Hydroxybutanoyl-CoA <=> Acetoacetyl-CoA. (S)-3-Hydroxybutanoyl-CoA + NAD+ <=> Acetoacetyl-CoA + NADH + H+ (R01975, EC 1.1.1.35). Catalysed by 3-hydroxyacyl-CoA dehydrogenase: H9L18_12175.
- Acetoacetyl-CoA <=> Acetyl-CoA. 2 Acetyl-CoA <=> CoA + Acetoacetyl-CoA (R00238, EC 2.3.1.16, 2.3.1.9). Catalysed by acetyl-CoA C-acetyltransferase: H9L18_06285, H9L18_10310; acetyl-CoA acyltransferase: H9L18_12170.
- Primary alcohol <=> Aldehyde. Primary alcohol + NAD+ <=> Aldehyde + NADH + H+ (R00623, EC 1.1.1.1). Catalysed by acetaldehyde dehydrogenase / alcohol dehydrogenase: adhE (H9L18_02390).
- Aldehyde <=> Fatty acid. Aldehyde + NAD+ + H2O <=> Fatty acid + NADH + H+ (R00631, EC 1.2.1.3). Catalysed by aldehyde dehydrogenase (NAD+): H9L18_05675, H9L18_06680.

[Compounds on the reference map, across all species]
CoA; Acetyl-CoA; Aldehyde; Butanoyl-CoA; Palmitoyl-CoA; Fatty acid; Primary alcohol; Acyl-carrier protein; Hexadecanoic acid; Acetoacetyl-CoA; Reduced rubredoxin; Oxidized rubredoxin; Glutarate; Hexadecanal; Glutaryl-CoA; Long-chain fatty acid; 1-Hexadecanol; Crotonoyl-CoA; (S)-3-Hydroxybutanoyl-CoA; Alkane; Lauroyl-CoA; Octanoyl-CoA; Tetradecanoyl-CoA; L-Palmitoylcarnitine; 2-trans-Dodecenoyl-CoA; omega-Hydroxy fatty acid; (R)-3-Hydroxybutanoyl-CoA; alpha-Hydroxy fatty acid; (S)-3-Hydroxyhexadecanoyl-CoA; 3-Oxopalmitoyl-CoA; (S)-3-Hydroxytetradecanoyl-CoA; 3-Oxotetradecanoyl-CoA; (S)-3-Hydroxydodecanoyl-CoA; 3-Oxododecanoyl-CoA; (S)-Hydroxydecanoyl-CoA; 3-Oxodecanoyl-CoA; (S)-3-Hydroxyoctanoyl-CoA; 3-Oxooctanoyl-CoA; (S)-Hydroxyhexanoyl-CoA; 3-Oxohexanoyl-CoA; Hexanoyl-CoA; trans-Hex-2-enoyl-CoA; trans-Hexadec-2-enoyl-CoA; trans-Tetradec-2-enoyl-CoA; Decanoyl-CoA; trans-Dec-2-enoyl-CoA; trans-Oct-2-enoyl-CoA; trans,cis-Lauro-2,6-dienoyl-CoA; cis,cis-3,6-Dodecadienoyl-CoA; Long-chain acyl-[acyl-carrier protein]

[Related pathways]
- Citrate cycle (TCA cycle); Fatty acid biosynthesis; Glycerolipid metabolism; Glyoxylate and dicarboxylate metabolism; Butanoate metabolism
